Organism: Eshraghiella crossota DSM 2876. Proteins placed by automatic annotation (unreviewed entries).

Sub-pathway: AMP from ADP
Step 1 of 1: adenylate kinase (EC 2.7.4.3). Genes: adk (BUTYVIB_01250, D4RZI4)
  AMP + ATP = 2 ADP [RHEA:12973]

Sub-pathway: AMP from adenine
Step 1 of 1: adenine phosphoribosyltransferase (EC 2.4.2.7). Genes: apt (BUTYVIB_00977, D4RYR9)
  AMP + diphosphate = 5-phospho-alpha-D-ribose 1-diphosphate + adenine [RHEA:16609]

Pathway: AMP biosynthesis via salvage pathway (purine metabolism) in Eshraghiella crossota DSM 2876.
